A KEGG organism pathway
Organism: Streptomyces aurantiacus (Prokaryotes > Bacteria > Actinomycetota > Streptomyces)
Genes are placed on KEGG's reference pathway by orthology. The organism may not use every step.

Genes:
  GCM10017557_25530: undecaprenyl-phosphate alpha-N-acetylglucosaminyl 1-phosphate transferase [K02851; EC 2.7.8.33, 2.7.8.35]

The pathway described above: O-Antigen repeat unit biosynthesis - Streptomyces aurantiacus
KEGG pathway sgm00542
Class: Metabolism > Glycan biosynthesis and metabolism

O-antigen is a repetitive glycan polymer synthesized as the most variable part in the lipopolysaccharide (LPS) biosynthesis (map00541). Structural diversity of O-antigen repeat units results from genetic diversity as summarized here for completely sequenced Escherichia coli genomes, many of which are for pathogenic strains.
